Carbohydrate-active enzymes of one genome, by CAZy family (locus or protein name [GenBank protein]).
Glycoside Hydrolases (GH) in 33 proteins; GlycosylTransferases (GT) in 53 proteins; Polysaccharide Lyases (PL) in 3 proteins; Carbohydrate Esterases (CE) in 4 proteins; Carbohydrate-Binding Modules (CBM) in 5 proteins

GH1 (1): G3545_13050 [QJP14485.1]
GH3 (1): G3545_02040 (NagZ) [QJP12550.1]
GH5 (1): G3545_13020 [QJP14480.1]
GH8 (1): G3545_26040 [QJP17875.1]
GH13 (2): G3545_22500 [QJP16174.1]; G3545_28585 (TreY) [QJP17251.1]
GH13+GH77 (1): G3545_27555 (GlgX) [QJP17074.1]
GH15 (3): G3545_01855 [QJP12520.1]; G3545_00055 [QJP12192.1]; G3545_25900 [QJP16772.1]
GH17 (1): G3545_03615 [QJP12828.1]
GH17+GT2 (1): G3545_03625 [QJP17457.1]
GH19 (3): G3545_14015 [QJP14659.1]; G3545_13720 [QJP14609.1]; G3545_08385 [QJP13670.1]
GH23 (4): G3545_01680 [QJP17422.1]; G3545_02635 [QJP12654.1]; G3545_23825 [QJP16396.1]; G3545_04995 (fragment) [QJP17483.1]
GH102 (1): G3545_18700 [QJP15502.1]
GH103 (5): G3545_24730 [QJP16556.1]; G3545_00310 [QJP17407.1]; G3545_01100 [QJP12381.1]; G3545_00075 [QJP12196.1]; G3545_25650 [QJP16724.1]
GH158 (1): G3545_11905 [QJP14291.1]
GH176 (1): G3545_08345 [QJP17542.1]
GH186 (1): G3545_09185 [QJP17552.1]
GHnc (1): G3545_12710 [QJP14423.1]
GT1 (4): G3545_20255 [QJP15774.1]; G3545_21005 [QJP15909.1]; G3545_13835 [QJP17656.1]; G3545_21020 [QJP15911.1]
GT2 (12): G3545_13855 [QJP14631.1]; G3545_26050 (BcsA) [QJP16796.1]; G3545_22420 [QJP16158.1]; G3545_15500 [QJP14929.1]; G3545_05325 [QJP13120.1]; G3545_14945 [QJP14829.1]; G3545_13250 (MdoH) [QJP14525.1]; G3545_25305 [QJP16659.1]; G3545_15290 [QJP14890.1]; G3545_09180 (MdoH) [QJP17551.1]; G3545_15905 [QJP15002.1]; G3545_15420 [QJP14914.1]
GT2+GTnc (1): G3545_19805 [QJP15702.1]
GT4 (15): G3545_08340 [QJP13663.1]; G3545_13265 [QJP14527.1]; G3545_00485 [QJP12268.1]; G3545_14935 [QJP14827.1]; G3545_17805 [QJP15339.1]; G3545_02935 [QJP12709.1]; G3545_29365 [QJP17390.1]; G3545_14900 (fragment) [QJP14821.1]; G3545_19180 [QJP15594.1]; G3545_03855 [QJP12869.1]; G3545_21015 [QJP17785.1]; G3545_03865 [QJP12871.1]; G3545_14925 [QJP14825.1]; G3545_14940 [QJP14828.1]; G3545_21010 [QJP15910.1]
GT5 (1): G3545_27550 [QJP17073.1]
GT19 (1): G3545_03720 (LpxB) [QJP12847.1]
GT20 (1): G3545_00050 [QJP17401.1]
GT21 (1): G3545_15435 [QJP14916.1]
GT28 (1): G3545_23890 (MurG) [QJP17842.1]
GT30 (1): G3545_10280 [QJP13998.1]
GT32 (1): G3545_03850 [QJP12868.1]
GT35 (2): G3545_27535 [QJP17070.1]; G3545_07860 [QJP13578.1]
GT51 (5): G3545_25505 (MtgA) [QJP16697.1]; G3545_07615 (PbpC) [QJP17529.1]; G3545_05720 [QJP13189.1]; G3545_10000 [QJP17578.1]; G3545_16695 [QJP15143.1]
GT113 (1): G3545_03845 [QJP12867.1]
GT119 (1): G3545_23885 (FtsW) [QJP16406.1]
GT121 (1): G3545_14905 [QJP14822.1]
GTnc (2): G3545_00725 [QJP12312.1]; G3545_03830 [QJP12864.1]
PL5 (1): G3545_03840 [QJP12866.1]
PL9 (2): G3545_14950 [QJP14830.1]; G3545_15040 [QJP14848.1]
CE4 (3): G3545_03870 [QJP12872.1]; G3545_24585 (PuuE) [QJP16531.1]; G3545_04595 [QJP12998.1]
CE11 (1): G3545_23935 [QJP16414.1]
CBM13 (1): G3545_08295 [QJP13657.1]
CBM48+GH13 (3): G3545_27540 (GlgB) [QJP17071.1]; G3545_28590 (TreZ) [QJP17252.1]; G3545_28595 (GlgX) [QJP17253.1]
CBM50 (1): G3545_02090 [QJP12559.1]

Together, these records describe Starkeya sp. ORNL1.